Organism: Malassezia sympodialis ATCC 42132. Proteins placed by automatic annotation (unreviewed entries).

Member: sulfate adenylyltransferase (EC 2.7.7.4); adenylyl-sulfate kinase (EC 2.7.1.25). Genes: MET3 (MSYG_1030, M5EAX7)
  sulfate + ATP + H(+) = adenosine 5'-phosphosulfate + diphosphate [RHEA:18133]
  adenosine 5'-phosphosulfate + ATP = 3'-phosphoadenylyl sulfate + ADP + H(+) [RHEA:24152]

Pathway: sulfate assimilation (sulfur metabolism) in Malassezia sympodialis ATCC 42132.
